A KEGG organism pathway
Organism: Leptotrichia alba (Prokaryotes > Bacteria > Fusobacteriota > Leptotrichia)
Projected from a reference pathway through KEGG orthologs, so not all of it need apply to this organism.
Only part of this genome's gene assignments is listed here.

Reaction sequence 1 (genes listed for only part of it)
1. alpha-D-Glucose => alpha-D-Glucose 6-phosphate. Reaction R01786 or R02189 or R09085.
2. alpha-D-Glucose 6-phosphate <=> D-Fructose 6-phosphate. Reaction R13199.
3. D-Fructose 6-phosphate => D-Fructose 1,6-bisphosphate. ATP + D-Fructose 6-phosphate <=> ADP + D-Fructose 1,6-bisphosphate (R00756, EC 2.7.1.11). Catalysed by 6-phosphofructokinase 1: pfkA (AB8B28_07370).
4. D-Fructose 1,6-bisphosphate <=> Glycerone phosphate + D-Glyceraldehyde 3-phosphate. Reaction R01068.
5. Glycerone phosphate <=> D-Glyceraldehyde 3-phosphate. D-Glyceraldehyde 3-phosphate <=> Glycerone phosphate (R01015, EC 5.3.1.1). Catalysed by triosephosphate isomerase (TIM): tpiA (AB8B28_03665).
6. D-Glyceraldehyde 3-phosphate <=> 3-Phospho-D-glyceroyl phosphate. D-Glyceraldehyde 3-phosphate + Orthophosphate + NAD+ <=> 3-Phospho-D-glyceroyl phosphate + NADH + H+ (R01061, EC 1.2.1.12). Catalysed by glyceraldehyde 3-phosphate dehydrogenase (phosphorylating): gap (AB8B28_00460).
7. 3-Phospho-D-glyceroyl phosphate <=> 3-Phospho-D-glycerate. ATP + 3-Phospho-D-glycerate <=> ADP + 3-Phospho-D-glyceroyl phosphate (R01512, EC 2.7.2.3). Catalysed by phosphoglycerate kinase: pgk (AB8B28_02615).
8. 3-Phospho-D-glycerate <=> 2-Phospho-D-glycerate. 2-Phospho-D-glycerate <=> 3-Phospho-D-glycerate (R01518, EC 5.4.2.11, 5.4.2.12). Catalysed by 2,3-bisphosphoglycerate-dependent phosphoglycerate mutase: gpmA (AB8B28_09855); 2,3-bisphosphoglycerate-independent phosphoglycerate mutase: gpmI (AB8B28_09490).
9. 2-Phospho-D-glycerate <=> Phosphoenolpyruvate. 2-Phospho-D-glycerate <=> Phosphoenolpyruvate + H2O (R00658, EC 4.2.1.11). Catalysed by enolase 1/2/3: eno (AB8B28_10080).
10. Phosphoenolpyruvate => Pyruvate. ATP + Pyruvate <=> ADP + Phosphoenolpyruvate (R00200, EC 2.7.1.40). Catalysed by pyruvate kinase: pykF (AB8B28_07375).

Further reactions
Oxaloacetate => Phosphoenolpyruvate. ATP + Oxaloacetate <=> ADP + Phosphoenolpyruvate + CO2 (R00341, EC 4.1.1.49). Catalysed by phosphoenolpyruvate carboxykinase (ATP): pckA (AB8B28_11800).
Pyruvate <=> Acetyl-CoA. 2 Reduced ferredoxin + Acetyl-CoA + CO2 + 2 H+ <=> 2 Oxidized ferredoxin + Pyruvate + CoA (R01196, EC 1.2.7.1). Catalysed by pyruvate-ferredoxin/flavodoxin oxidoreductase: nifJ (AB8B28_10500).
Ethanol <=> Acetaldehyde. Ethanol + NAD+ <=> Acetaldehyde + NADH + H+ (R00754, EC 1.1.1.1). Catalysed by acetaldehyde dehydrogenase / alcohol dehydrogenase: adhE (AB8B28_10440); alcohol dehydrogenase, propanol-preferring: adhP (AB8B28_08960).

Name of this pathway: Glycolysis / Gluconeogenesis - Leptotrichia alba
KEGG pathway lala00010
Class: Metabolism > Carbohydrate metabolism

Glycolysis is the process of converting glucose into pyruvate and generating small amounts of ATP (energy) and NADH (reducing power). It is a central pathway that produces important precursor metabolites: six-carbon compounds of glucose-6P and fructose-6P and three-carbon compounds of glycerone-P, glyceraldehyde-3P, glycerate-3P, phosphoenolpyruvate, and pyruvate. Acetyl-CoA, another important precursor metabolite, is produced by oxidative decarboxylation of pyruvate. When the enzyme genes of this pathway are examined in completely sequenced genomes, the reaction steps of three-carbon compounds from glycerone-P to pyruvate form a conserved core module, which is found in almost all organisms and which sometimes contains operon structures in bacterial genomes. Gluconeogenesis is a synthesis pathway of glucose from noncarbohydrate precursors. It is essentially a reversal of glycolysis with minor variations of alternative paths.

Modules complete in this genome
Glycolysis, core module involving three-carbon compounds (M00002)
Glycolysis (Embden-Meyerhof pathway), glucose => pyruvate (M00001)
Pyruvate oxidation, pyruvate => acetyl-CoA (M00307)
